# Carbohydrate metabolism > sucrose metabolism > biosynthesis > cytosolic fructose-1,6-bisphosphatase

Organism: Oryza sativa ssp. indica
Source: MapMan bin assignment (PLAZA 5.0)

Genes assigned to this bin (2):
- OsR498G0102400900.01
- OsR498G0510923200.01

Identifier: 3.1.2.3
Parent bin: Carbohydrate metabolism > sucrose metabolism > biosynthesis
